Photosynthesis > photophosphorylation > photosystem II > LHC-II complex > component LHCb1/2/3
Zostera marina, MapMan bin assignment (PLAZA 5.0)

Identifier: 1.1.1.1.1
Parent bin: Photosynthesis > photophosphorylation > photosystem II > LHC-II complex

Genes assigned to this bin (13):
- Zosma02g09720
- Zosma02g09780
- Zosma02g09810
- Zosma02g09840
- Zosma04g13530
- Zosma04g14000
- Zosma04g14040
- Zosma04g18930
- Zosma04g18960
- Zosma04g18970
- Zosma04g20940
- Zosma04g22420
- Zosma05g20560
